Citrulline-nitric oxide cycle

Organism: Vigna unguiculata
Source: Plant Reactome R-VUN-5633340; GO: nitric oxide biosynthetic process (GO:0006809)

Inferred computationally, by protein orthology, from the curated rice pathway; names of forms and residue numbers follow that pathway's proteins.

Parent pathway: Amino acid metabolism

Steps (the source gives no order; links and order are inferred where one step's product is used by another):

Reaction 1: L-arginine+NADPH+H++oxygen->L-citrulline+nitric oxide+NADP++H2O
Reaction: L-Arg + NADPH + H+ + O2 -> L-Cit + NO + NADP+ + H2O
Location: plastid stroma
Catalysed by: Vigun11g209900.v1.2, nitric-oxide synthase activity (EC 1.14.13.39)
Where:
  L-Arg = L-argininium(1+)
  L-Cit = L-citrulline zwitterion
  NO = nitric oxide
Next: step 2

Reaction 2: Conversion of L-citrulline to L-argininosuccinate
Reaction: L-Asp + L-Cit + ATP -> N-(L-Arginino)succinate + PPi + adenosine 5'-monophosphate
Location: plastid stroma
Catalysed by: Vigun03g314300.v1.2, argininosuccinate synthase activity (EC 6.3.4.5)
Where:
  L-Asp = L-aspartate(1-)
  N-(L-Arginino)succinate = (N(omega)-L-arginino)succinate(1-)

Participating genes (2): Vigun03g314300.v1.2, Vigun11g209900.v1.2